A KEGG organism pathway
Organism: Streptococcus merionis (Prokaryotes > Bacteria > Bacilli > Streptococcus)
Projected from a reference pathway through KEGG orthologs, so not all of it need apply to this organism.

Reactions:
- UDP-glucose <=> UDP-glucuronate. UDP-glucose + H2O + 2 NAD+ <=> UDP-glucuronate + 2 NADH + 2 H+ (R00286, EC 1.1.1.22). Catalysed by UDPglucose 6-dehydrogenase: ugd (SAMEA4412692_0974).
- beta-D-Glucuronoside => D-Glucuronate. H2O + beta-D-Glucuronoside <=> D-Glucuronate + Alcohol (R01478, EC 3.2.1.31). Catalysed by beta-glucuronidase: uidA (SAMEA4412692_0307).
- D-Glucose 1-phosphate => UDP-glucose. UTP + D-Glucose 1-phosphate <=> Diphosphate + UDP-glucose (R00289, EC 2.7.7.9). Catalysed by UTP--glucose-1-phosphate uridylyltransferase: gtaB (SAMEA4412692_2153).
- D-Glucuronate <=> D-Fructuronate (R01482, EC 5.3.1.12). Catalysed by glucuronate isomerase: uxaC (SAMEA4412692_0435).
- D-Mannonate <=> 2-Dehydro-3-deoxy-D-gluconate. D-Mannonate <=> 2-Dehydro-3-deoxy-D-gluconate + H2O (R05606, EC 4.2.1.8). Catalysed by mannonate dehydratase: uxuA (SAMEA4412692_0437); mannonate dehydratase: rspA (SAMEA4412692_1419).
- D-Galacturonate <=> D-Tagaturonate (R01983, EC 5.3.1.12). Catalysed by glucuronate isomerase: uxaC.
- 3-Dehydro-L-gulonate 6-phosphate => L-Xylulose 5-phosphate. 3-Dehydro-L-gulonate 6-phosphate + H+ <=> L-Xylulose 5-phosphate + CO2 (R07125, EC 4.1.1.85). Catalysed by 3-dehydro-L-gulonate-6-phosphate decarboxylase: ulaD (SAMEA4412692_1446).
- L-Xylulose <=> L-Xylulose 1-phosphate. ATP + L-Xylulose <=> ADP + L-Xylulose 1-phosphate (R01902, EC 2.7.1.5). Catalysed by rhamnulokinase: rhaB (SAMEA4412692_2135).
- L-Xylulose 1-phosphate <=> Glycerone phosphate + Glycolaldehyde (R01785, EC 4.1.2.19). Catalysed by rhamnulose-1-phosphate aldolase: rhaD_1 (SAMEA4412692_2137), rhaD_2 (SAMEA4412692_2195).
- D-Xylose <=> D-Xylulose (R01432, EC 5.3.1.5). Catalysed by xylose isomerase: xylA (SAMEA4412692_0002).
- 5-Dehydro-4-deoxy-D-glucuronate <=> (4S)-4,6-Dihydroxy-2,5-dioxohexanoate (R04383, EC 5.3.1.17). Catalysed by 4-deoxy-L-threo-5-hexosulose-uronate ketol-isomerase: kduI1 (SAMEA4412692_0269).
- D-Ribulose 5-phosphate <=> D-Xylulose 5-phosphate (R01529, EC 5.1.3.1). Catalysed by ribulose-phosphate 3-epimerase: rpe_1 (SAMEA4412692_0005), rpe_2 (SAMEA4412692_1321), rpe_3 (SAMEA4412692_2032).
- L-Ribulose 5-phosphate <=> L-Xylulose 5-phosphate (R03244, EC 5.1.3.22). Catalysed by L-ribulose-5-phosphate 3-epimerase: ulaE (SAMEA4412692_1445).
- L-Ribulose 5-phosphate <=> D-Xylulose 5-phosphate (R05850, EC 5.1.3.4). Catalysed by L-ribulose-5-phosphate 4-epimerase: araD (SAMEA4412692_1444).

Name of this pathway: Pentose and glucuronate interconversions - Streptococcus merionis
KEGG pathway smen00040
Class: Metabolism > Carbohydrate metabolism
